Pyrimidine salvage in Sulfuricella denitrificans skB26

Genome GCF_000297055.2 (Betaproteobacteria); 4 of 11 orthologous groups present.

- SsnA, Cytosine deaminase (COG0402; EC 3.5.4.1): SCD_RS05070 (WP_009206187.1, 448 aa)
  cytosine + H2O + H(+) = uracil + NH4(+)
- PyrR, Uracil phosphoribosyltransferase (COG2065; EC 2.4.2.9): SCD_RS02475 (WP_009206707.1, 187 aa)
  UMP + diphosphate = 5-phospho-alpha-D-ribose 1-diphosphate + uracil
- NrdB, Ribonucleotide reductase beta subunit (COG0208; EC 1.17.4.1): SCD_RS10325 (WP_009205094.1, 375 aa)
  a 2'-deoxyribonucleoside 5'-diphosphate + [thioredoxin]-disulfide + H2O = a ribonucleoside 5'-diphosphate + [thioredoxin]-dithiol
- NrdA, Ribonucleotide reductase alpha subunit (COG0209; EC 1.17.4.1): SCD_RS06155 (WP_009205977.1, 606 aa), SCD_RS10330 (WP_009205095.1, 947 aa)
  a 2'-deoxyribonucleoside 5'-diphosphate + [thioredoxin]-disulfide + H2O = a ribonucleoside 5'-diphosphate + [thioredoxin]-dithiol
Not found in this genome: Cdd (COG0295), Upp (COG0035), Udk (COG0572), DeoA (COG0213), Tdk (COG1435), Udp (COG2820), URH1 (COG1957)
